Target: A0A8I5ZW20
Organism: Rattus norvegicus (translated from human by orthology)
Identifier: A0A8I5ZW20

Regulation collected from pathway and interaction resources:
Signalling regulators without a cited paper, each activates A0A8I5ZW20: A0A8J8XNH3, Map4k2, Npr2, Ptk2b [Wang]
Foxp3 regulates transcription of A0A8I5ZW20 [HTRIdb; PMID 20554955]
Binding partners, no direction known: Galt [HINT, HuRI, IntAct; PMID 33961781, 32296183]